D-xylose degradation in Talaromyces amestolkiae

Class: Carbohydrate metabolism. Proteins placed by automatic annotation (unreviewed entries).

Member: D-xylose reductase (NADPH) (EC 1.1.1.431); D-xylose reductase [NAD(P)H] (EC 1.1.1.307); D-xylose reductase (NADH) (EC 1.1.1.430). Genes: BHQ10_010135 (A0A364LEA7)
  xylitol + NADP(+) = D-xylose + NADPH + H(+) [RHEA:27445]
  xylitol + NAD(+) = D-xylose + NADH + H(+) [RHEA:27441]
